L-proline biosynthesis in Salvator merianae

Class: Amino-acid biosynthesis. Proteins placed by automatic annotation (unreviewed entries).

Sub-pathway: L-glutamate 5-semialdehyde from L-glutamate
Step 2 of 2: glutamate-5-semialdehyde dehydrogenase (EC 1.2.1.41); glutamate 5-kinase (EC 2.7.2.11). Genes: ENSSMRG00000021956.1 (A0A8D0E961)
  L-glutamate 5-semialdehyde + phosphate + NADP(+) = L-glutamyl 5-phosphate + NADPH + H(+) [RHEA:19541]
  L-glutamate + ATP = L-glutamyl 5-phosphate + ADP [RHEA:14877]

Sub-pathway: L-glutamate 5-semialdehyde from L-ornithine
Step 1 of 1: ornithine aminotransferase (EC 2.6.1.13). Genes: ENSSMRG00000004707.1 (A0A8D0BLL0)
  a 2-oxocarboxylate + L-ornithine = L-glutamate 5-semialdehyde + an L-alpha-amino acid [RHEA:13877]
  L-ornithine + 2-oxoglutarate = L-glutamate 5-semialdehyde + L-glutamate [RHEA:25160]

Sub-pathway: L-proline from L-glutamate 5-semialdehyde
Step 1 of 1: pyrroline-5-carboxylate reductase (EC 1.5.1.2). Genes: ENSSMRG00000008217.1 (A0A8D0BWG5), ENSSMRG00000023347.1 (A0A8D0EEZ6)
  L-proline + NAD(+) = (S)-1-pyrroline-5-carboxylate + NADH + 2 H(+) [RHEA:14105]
  L-proline + NADP(+) = (S)-1-pyrroline-5-carboxylate + NADPH + 2 H(+) [RHEA:14109]
Step 1 of 1: pyrroline-5-carboxylate reductase (EC 1.5.1.2). Genes: ENSSMRG00000008217.1 (A0A8D0DNA5)
  L-proline + NADP(+) = (S)-1-pyrroline-5-carboxylate + NADPH + 2 H(+) [RHEA:14109]
  L-proline + NAD(+) = (S)-1-pyrroline-5-carboxylate + NADH + 2 H(+) [RHEA:14105]
